Organism: Pacificibacter maritimus. Proteins placed by automatic annotation (unreviewed entries).

Sub-pathway: UDP from UMP (UMPK route)
Step 1 of 1: UMP kinase (EC 2.7.4.22). Genes: pyrH (EDD53_0583, A0A3N4VEY2)
  UMP + ATP = UDP + ADP [RHEA:24400]

Sub-pathway: CTP from UDP
Step 2 of 2: CTP synthase (glutamine hydrolyzing) (EC 6.3.4.2). Genes: pyrG (EDD53_0134, A0A3N4UTY8)
  UTP + L-glutamine + ATP + H2O = CTP + L-glutamate + ADP + phosphate + 2 H(+) [RHEA:26426]
  L-glutamine + H2O = L-glutamate + NH4(+) [RHEA:15889]
  UTP + NH4(+) + ATP = CTP + ADP + phosphate + 2 H(+) [RHEA:16597]

Pathway: CTP biosynthesis via de novo pathway (pyrimidine metabolism) in Pacificibacter maritimus.
